Organism: Linum usitatissimum
Source: PlantRegMap (part 1 of 5)
Method: promoter scan with the factor's binding motif, no further support

Genes with the motif in their promoter (8769):
Lus10000009.g, Lus10000026.g, Lus10000042.g, Lus10000046.g, Lus10000053.g, Lus10000054.g, Lus10000093.g, Lus10000118.g, Lus10000123.g, Lus10000165.g, Lus10000177.g, Lus10000182.g, Lus10000183.g, Lus10000196.g, Lus10000210.g, Lus10000223.g, Lus10000227.g, Lus10000239.g, Lus10000248.g, Lus10000258.g, Lus10000267.g, Lus10000268.g, Lus10000271.g, Lus10000276.g, Lus10000283.g,
Lus10000284.g, Lus10000286.g, Lus10000288.g, Lus10000298.g, Lus10000299.g, Lus10000301.g, Lus10000305.g, Lus10000312.g, Lus10000315.g, Lus10000326.g, Lus10000333.g, Lus10000340.g, Lus10000341.g, Lus10000342.g, Lus10000343.g, Lus10000345.g, Lus10000350.g, Lus10000360.g, Lus10000361.g, Lus10000381.g, Lus10000382.g, Lus10000385.g, Lus10000386.g, Lus10000387.g, Lus10000390.g,
Lus10000392.g, Lus10000405.g, Lus10000412.g, Lus10000414.g, Lus10000418.g, Lus10000421.g, Lus10000432.g, Lus10000440.g, Lus10000444.g, Lus10000445.g, Lus10000450.g, Lus10000462.g, Lus10000463.g, Lus10000466.g, Lus10000467.g, Lus10000469.g, Lus10000487.g, Lus10000489.g, Lus10000490.g, Lus10000495.g, Lus10000498.g, Lus10000499.g, Lus10000510.g, Lus10000518.g, Lus10000523.g,
Lus10000525.g, Lus10000532.g, Lus10000557.g, Lus10000562.g, Lus10000563.g, Lus10000572.g, Lus10000590.g, Lus10000594.g, Lus10000597.g, Lus10000617.g, Lus10000620.g, Lus10000625.g, Lus10000628.g, Lus10000630.g, Lus10000633.g, Lus10000636.g, Lus10000640.g, Lus10000645.g, Lus10000646.g, Lus10000656.g, Lus10000658.g, Lus10000659.g, Lus10000670.g, Lus10000671.g, Lus10000672.g,
Lus10000675.g, Lus10000679.g, Lus10000682.g, Lus10000684.g, Lus10000691.g, Lus10000704.g, Lus10000707.g, Lus10000718.g, Lus10000719.g, Lus10000722.g, Lus10000724.g, Lus10000728.g, Lus10000734.g, Lus10000735.g, Lus10000736.g, Lus10000737.g, Lus10000740.g, Lus10000755.g, Lus10000757.g, Lus10000767.g, Lus10000771.g, Lus10000775.g, Lus10000777.g, Lus10000787.g, Lus10000789.g,
Lus10000797.g, Lus10000798.g, Lus10000813.g, Lus10000819.g, Lus10000821.g, Lus10000822.g, Lus10000825.g, Lus10000826.g, Lus10000829.g, Lus10000835.g, Lus10000844.g, Lus10000852.g, Lus10000853.g, Lus10000856.g, Lus10000858.g, Lus10000859.g, Lus10000860.g, Lus10000863.g, Lus10000864.g, Lus10000872.g, Lus10000874.g, Lus10000876.g, Lus10000881.g, Lus10000883.g, Lus10000891.g,
Lus10000895.g, Lus10000896.g, Lus10000908.g, Lus10000909.g, Lus10000917.g, Lus10000925.g, Lus10000927.g, Lus10000929.g, Lus10000930.g, Lus10000933.g, Lus10000937.g, Lus10000940.g, Lus10000946.g, Lus10000953.g, Lus10000955.g, Lus10000958.g, Lus10000963.g, Lus10000964.g, Lus10000969.g, Lus10000970.g, Lus10000971.g, Lus10000972.g, Lus10000973.g, Lus10000975.g, Lus10000976.g,
Lus10000978.g, Lus10000981.g, Lus10000985.g, Lus10000987.g, Lus10000988.g, Lus10000996.g, Lus10000998.g, Lus10000999.g, Lus10001002.g, Lus10001008.g, Lus10001025.g, Lus10001032.g, Lus10001033.g, Lus10001041.g, Lus10001042.g, Lus10001060.g, Lus10001061.g, Lus10001073.g, Lus10001074.g, Lus10001082.g, Lus10001088.g, Lus10001094.g, Lus10001111.g, Lus10001120.g, Lus10001125.g,
Lus10001126.g, Lus10001162.g, Lus10001174.g, Lus10001178.g, Lus10001195.g, Lus10001215.g, Lus10001218.g, Lus10001224.g, Lus10001226.g, Lus10001234.g, Lus10001236.g, Lus10001251.g, Lus10001257.g, Lus10001264.g, Lus10001266.g, Lus10001268.g, Lus10001269.g, Lus10001271.g, Lus10001276.g, Lus10001278.g, Lus10001289.g, Lus10001297.g, Lus10001299.g, Lus10001300.g, Lus10001311.g,
Lus10001312.g, Lus10001314.g, Lus10001318.g, Lus10001320.g, Lus10001333.g, Lus10001351.g, Lus10001355.g, Lus10001359.g, Lus10001360.g, Lus10001363.g, Lus10001366.g, Lus10001368.g, Lus10001373.g, Lus10001380.g, Lus10001393.g, Lus10001399.g, Lus10001404.g, Lus10001412.g, Lus10001414.g, Lus10001439.g, Lus10001441.g, Lus10001444.g, Lus10001457.g, Lus10001461.g, Lus10001466.g,
Lus10001467.g, Lus10001492.g, Lus10001493.g, Lus10001499.g, Lus10001500.g, Lus10001502.g, Lus10001503.g, Lus10001506.g, Lus10001516.g, Lus10001517.g, Lus10001523.g, Lus10001532.g, Lus10001539.g, Lus10001540.g, Lus10001542.g, Lus10001546.g, Lus10001563.g, Lus10001571.g, Lus10001572.g, Lus10001579.g, Lus10001581.g, Lus10001588.g, Lus10001589.g, Lus10001593.g, Lus10001604.g,
Lus10001607.g, Lus10001608.g, Lus10001610.g, Lus10001617.g, Lus10001619.g, Lus10001620.g, Lus10001621.g, Lus10001624.g, Lus10001627.g, Lus10001628.g, Lus10001633.g, Lus10001641.g, Lus10001642.g, Lus10001644.g, Lus10001656.g, Lus10001657.g, Lus10001662.g, Lus10001663.g, Lus10001667.g, Lus10001671.g, Lus10001672.g, Lus10001677.g, Lus10001682.g, Lus10001685.g, Lus10001688.g,
Lus10001700.g, Lus10001702.g, Lus10001711.g, Lus10001713.g, Lus10001714.g, Lus10001723.g, Lus10001725.g, Lus10001729.g, Lus10001735.g, Lus10001736.g, Lus10001748.g, Lus10001752.g, Lus10001760.g, Lus10001761.g, Lus10001762.g, Lus10001780.g, Lus10001781.g, Lus10001782.g, Lus10001784.g, Lus10001786.g, Lus10001787.g, Lus10001795.g, Lus10001797.g, Lus10001806.g, Lus10001818.g,
Lus10001820.g, Lus10001831.g, Lus10001834.g, Lus10001835.g, Lus10001838.g, Lus10001844.g, Lus10001846.g, Lus10001847.g, Lus10001848.g, Lus10001864.g, Lus10001870.g, Lus10001871.g, Lus10001879.g, Lus10001881.g, Lus10001882.g, Lus10001886.g, Lus10001894.g, Lus10001900.g, Lus10001911.g, Lus10001926.g, Lus10001931.g, Lus10001934.g, Lus10001935.g, Lus10001936.g, Lus10001944.g,
Lus10001949.g, Lus10001952.g, Lus10001956.g, Lus10001963.g, Lus10001969.g, Lus10001970.g, Lus10001973.g, Lus10001977.g, Lus10001979.g, Lus10001981.g, Lus10001985.g, Lus10001988.g, Lus10002012.g, Lus10002023.g, Lus10002027.g, Lus10002030.g, Lus10002033.g, Lus10002037.g, Lus10002051.g, Lus10002058.g, Lus10002066.g, Lus10002087.g, Lus10002091.g, Lus10002100.g, Lus10002103.g,
Lus10002106.g, Lus10002116.g, Lus10002134.g, Lus10002139.g, Lus10002142.g, Lus10002151.g, Lus10002154.g, Lus10002156.g, Lus10002159.g, Lus10002166.g, Lus10002169.g, Lus10002171.g, Lus10002173.g, Lus10002182.g, Lus10002183.g, Lus10002186.g, Lus10002189.g, Lus10002195.g, Lus10002198.g, Lus10002208.g, Lus10002210.g, Lus10002212.g, Lus10002213.g, Lus10002216.g, Lus10002221.g,
Lus10002238.g, Lus10002241.g, Lus10002252.g, Lus10002253.g, Lus10002255.g, Lus10002257.g, Lus10002267.g, Lus10002281.g, Lus10002285.g, Lus10002291.g, Lus10002306.g, Lus10002313.g, Lus10002315.g, Lus10002318.g, Lus10002320.g, Lus10002321.g, Lus10002322.g, Lus10002323.g, Lus10002334.g, Lus10002335.g, Lus10002338.g, Lus10002340.g, Lus10002341.g, Lus10002345.g, Lus10002346.g,
Lus10002355.g, Lus10002379.g, Lus10002383.g, Lus10002384.g, Lus10002385.g, Lus10002391.g, Lus10002401.g, Lus10002407.g, Lus10002434.g, Lus10002438.g, Lus10002440.g, Lus10002454.g, Lus10002464.g, Lus10002465.g, Lus10002477.g, Lus10002480.g, Lus10002481.g, Lus10002482.g, Lus10002487.g, Lus10002489.g, Lus10002496.g, Lus10002509.g, Lus10002533.g, Lus10002534.g, Lus10002549.g,
Lus10002551.g, Lus10002560.g, Lus10002562.g, Lus10002563.g, Lus10002577.g, Lus10002578.g, Lus10002581.g, Lus10002586.g, Lus10002596.g, Lus10002597.g, Lus10002598.g, Lus10002599.g, Lus10002605.g, Lus10002606.g, Lus10002608.g, Lus10002611.g, Lus10002612.g, Lus10002614.g, Lus10002621.g, Lus10002625.g, Lus10002626.g, Lus10002639.g, Lus10002641.g, Lus10002642.g, Lus10002643.g,
Lus10002644.g, Lus10002654.g, Lus10002657.g, Lus10002662.g, Lus10002664.g, Lus10002665.g, Lus10002672.g, Lus10002676.g, Lus10002677.g, Lus10002678.g, Lus10002679.g, Lus10002692.g, Lus10002694.g, Lus10002698.g, Lus10002710.g, Lus10002715.g, Lus10002716.g, Lus10002718.g, Lus10002719.g, Lus10002724.g, Lus10002739.g, Lus10002740.g, Lus10002744.g, Lus10002752.g, Lus10002756.g,
Lus10002764.g, Lus10002767.g, Lus10002769.g, Lus10002770.g, Lus10002771.g, Lus10002772.g, Lus10002773.g, Lus10002774.g, Lus10002778.g, Lus10002789.g, Lus10002800.g, Lus10002810.g, Lus10002811.g, Lus10002815.g, Lus10002821.g, Lus10002822.g, Lus10002823.g, Lus10002827.g, Lus10002828.g, Lus10002829.g, Lus10002836.g, Lus10002839.g, Lus10002843.g, Lus10002848.g, Lus10002849.g,
Lus10002850.g, Lus10002853.g, Lus10002856.g, Lus10002858.g, Lus10002861.g, Lus10002872.g, Lus10002876.g, Lus10002880.g, Lus10002883.g, Lus10002884.g, Lus10002887.g, Lus10002895.g, Lus10002901.g, Lus10002904.g, Lus10002920.g, Lus10002923.g, Lus10002927.g, Lus10002939.g, Lus10002941.g, Lus10002946.g, Lus10002953.g, Lus10002960.g, Lus10002963.g, Lus10002968.g, Lus10002978.g,
Lus10002982.g, Lus10002985.g, Lus10002997.g, Lus10003003.g, Lus10003020.g, Lus10003031.g, Lus10003032.g, Lus10003037.g, Lus10003048.g, Lus10003050.g, Lus10003051.g, Lus10003053.g, Lus10003064.g, Lus10003065.g, Lus10003073.g, Lus10003079.g, Lus10003085.g, Lus10003098.g, Lus10003100.g, Lus10003111.g, Lus10003120.g, Lus10003121.g, Lus10003123.g, Lus10003128.g, Lus10003131.g,
Lus10003144.g, Lus10003146.g, Lus10003149.g, Lus10003150.g, Lus10003157.g, Lus10003158.g, Lus10003159.g, Lus10003160.g, Lus10003165.g, Lus10003173.g, Lus10003180.g, Lus10003189.g, Lus10003193.g, Lus10003194.g, Lus10003196.g, Lus10003203.g, Lus10003206.g, Lus10003219.g, Lus10003220.g, Lus10003229.g, Lus10003235.g, Lus10003237.g, Lus10003238.g, Lus10003243.g, Lus10003245.g,
Lus10003246.g, Lus10003247.g, Lus10003249.g, Lus10003251.g, Lus10003257.g, Lus10003266.g, Lus10003268.g, Lus10003271.g, Lus10003284.g, Lus10003293.g, Lus10003309.g, Lus10003312.g, Lus10003317.g, Lus10003327.g, Lus10003330.g, Lus10003331.g, Lus10003344.g, Lus10003349.g, Lus10003357.g, Lus10003370.g, Lus10003373.g, Lus10003378.g, Lus10003379.g, Lus10003385.g, Lus10003386.g,
Lus10003388.g, Lus10003396.g, Lus10003402.g, Lus10003406.g, Lus10003417.g, Lus10003444.g, Lus10003445.g, Lus10003448.g, Lus10003458.g, Lus10003460.g, Lus10003477.g, Lus10003481.g, Lus10003482.g, Lus10003485.g, Lus10003489.g, Lus10003490.g, Lus10003504.g, Lus10003512.g, Lus10003513.g, Lus10003516.g, Lus10003518.g, Lus10003524.g, Lus10003525.g, Lus10003527.g, Lus10003536.g,
Lus10003539.g, Lus10003540.g, Lus10003541.g, Lus10003554.g, Lus10003560.g, Lus10003562.g, Lus10003568.g, Lus10003573.g, Lus10003582.g, Lus10003583.g, Lus10003586.g, Lus10003589.g, Lus10003601.g, Lus10003605.g, Lus10003622.g, Lus10003624.g, Lus10003630.g, Lus10003637.g, Lus10003638.g, Lus10003648.g, Lus10003657.g, Lus10003661.g, Lus10003670.g, Lus10003675.g, Lus10003683.g,
Lus10003687.g, Lus10003689.g, Lus10003692.g, Lus10003694.g, Lus10003704.g, Lus10003709.g, Lus10003736.g, Lus10003739.g, Lus10003742.g, Lus10003750.g, Lus10003763.g, Lus10003779.g, Lus10003788.g, Lus10003800.g, Lus10003811.g, Lus10003815.g, Lus10003817.g, Lus10003820.g, Lus10003837.g, Lus10003848.g, Lus10003852.g, Lus10003856.g, Lus10003861.g, Lus10003866.g, Lus10003875.g,
Lus10003885.g, Lus10003886.g, Lus10003898.g, Lus10003901.g, Lus10003906.g, Lus10003913.g, Lus10003917.g, Lus10003918.g, Lus10003921.g, Lus10003924.g, Lus10003931.g, Lus10003933.g, Lus10003934.g, Lus10003938.g, Lus10003940.g, Lus10003942.g, Lus10003943.g, Lus10003948.g, Lus10003953.g, Lus10003958.g, Lus10003959.g, Lus10003960.g, Lus10003968.g, Lus10003971.g, Lus10003974.g,
Lus10003976.g, Lus10003977.g, Lus10003981.g, Lus10003988.g, Lus10003990.g, Lus10004000.g, Lus10004011.g, Lus10004012.g, Lus10004021.g, Lus10004022.g, Lus10004023.g, Lus10004024.g, Lus10004040.g, Lus10004041.g, Lus10004045.g, Lus10004048.g, Lus10004055.g, Lus10004065.g, Lus10004070.g, Lus10004071.g, Lus10004075.g, Lus10004077.g, Lus10004079.g, Lus10004088.g, Lus10004098.g,
Lus10004102.g, Lus10004106.g, Lus10004108.g, Lus10004113.g, Lus10004124.g, Lus10004130.g, Lus10004131.g, Lus10004138.g, Lus10004145.g, Lus10004146.g, Lus10004151.g, Lus10004158.g, Lus10004159.g, Lus10004171.g, Lus10004176.g, Lus10004179.g, Lus10004180.g, Lus10004187.g, Lus10004190.g, Lus10004193.g, Lus10004195.g, Lus10004201.g, Lus10004203.g, Lus10004204.g, Lus10004207.g,
Lus10004217.g, Lus10004218.g, Lus10004221.g, Lus10004225.g, Lus10004226.g, Lus10004227.g, Lus10004241.g, Lus10004244.g, Lus10004260.g, Lus10004261.g, Lus10004263.g, Lus10004266.g, Lus10004269.g, Lus10004270.g, Lus10004276.g, Lus10004279.g, Lus10004286.g, Lus10004325.g, Lus10004328.g, Lus10004330.g, Lus10004332.g, Lus10004336.g, Lus10004345.g, Lus10004346.g, Lus10004347.g,
Lus10004357.g, Lus10004376.g, Lus10004378.g, Lus10004379.g, Lus10004396.g, Lus10004403.g, Lus10004404.g, Lus10004405.g, Lus10004412.g, Lus10004413.g, Lus10004426.g, Lus10004442.g, Lus10004451.g, Lus10004454.g, Lus10004464.g, Lus10004466.g, Lus10004472.g, Lus10004474.g, Lus10004476.g, Lus10004477.g, Lus10004478.g, Lus10004483.g, Lus10004489.g, Lus10004496.g, Lus10004501.g,
Lus10004503.g, Lus10004528.g, Lus10004533.g, Lus10004535.g, Lus10004537.g, Lus10004538.g, Lus10004539.g, Lus10004541.g, Lus10004543.g, Lus10004544.g, Lus10004545.g, Lus10004549.g, Lus10004553.g, Lus10004563.g, Lus10004567.g, Lus10004570.g, Lus10004572.g, Lus10004574.g, Lus10004577.g, Lus10004581.g, Lus10004583.g, Lus10004590.g, Lus10004592.g, Lus10004594.g, Lus10004601.g,
Lus10004604.g, Lus10004607.g, Lus10004610.g, Lus10004612.g, Lus10004615.g, Lus10004618.g, Lus10004619.g, Lus10004620.g, Lus10004621.g, Lus10004622.g, Lus10004624.g, Lus10004630.g, Lus10004631.g, Lus10004640.g, Lus10004641.g, Lus10004642.g, Lus10004643.g, Lus10004648.g, Lus10004654.g, Lus10004657.g, Lus10004660.g, Lus10004661.g, Lus10004678.g, Lus10004687.g, Lus10004690.g,
Lus10004691.g, Lus10004692.g, Lus10004693.g, Lus10004694.g, Lus10004701.g, Lus10004703.g, Lus10004705.g, Lus10004708.g, Lus10004716.g, Lus10004718.g, Lus10004721.g, Lus10004729.g, Lus10004736.g, Lus10004740.g, Lus10004743.g, Lus10004747.g, Lus10004749.g, Lus10004750.g, Lus10004762.g, Lus10004763.g, Lus10004766.g, Lus10004777.g, Lus10004796.g, Lus10004804.g, Lus10004807.g,
Lus10004814.g, Lus10004815.g, Lus10004820.g, Lus10004828.g, Lus10004852.g, Lus10004860.g, Lus10004861.g, Lus10004866.g, Lus10004867.g, Lus10004869.g, Lus10004873.g, Lus10004874.g, Lus10004889.g, Lus10004890.g, Lus10004917.g, Lus10004919.g, Lus10004922.g, Lus10004928.g, Lus10004929.g, Lus10004931.g, Lus10004932.g, Lus10004933.g, Lus10004934.g, Lus10004945.g, Lus10004950.g,
Lus10004959.g, Lus10004962.g, Lus10004963.g, Lus10004965.g, Lus10004966.g, Lus10004972.g, Lus10004973.g, Lus10004974.g, Lus10004977.g, Lus10004981.g, Lus10005010.g, Lus10005011.g, Lus10005014.g, Lus10005018.g, Lus10005033.g, Lus10005038.g, Lus10005039.g, Lus10005041.g, Lus10005048.g, Lus10005061.g, Lus10005062.g, Lus10005065.g, Lus10005066.g, Lus10005069.g, Lus10005071.g,
Lus10005072.g, Lus10005076.g, Lus10005077.g, Lus10005078.g, Lus10005088.g, Lus10005094.g, Lus10005104.g, Lus10005107.g, Lus10005112.g, Lus10005114.g, Lus10005116.g, Lus10005118.g, Lus10005119.g, Lus10005124.g, Lus10005128.g, Lus10005143.g, Lus10005152.g, Lus10005154.g, Lus10005157.g, Lus10005165.g, Lus10005166.g, Lus10005168.g, Lus10005169.g, Lus10005175.g, Lus10005185.g,
Lus10005189.g, Lus10005195.g, Lus10005198.g, Lus10005199.g, Lus10005201.g, Lus10005204.g, Lus10005207.g, Lus10005210.g, Lus10005211.g, Lus10005212.g, Lus10005226.g, Lus10005228.g, Lus10005231.g, Lus10005241.g, Lus10005242.g, Lus10005253.g, Lus10005258.g, Lus10005274.g, Lus10005276.g, Lus10005278.g, Lus10005279.g, Lus10005289.g, Lus10005290.g, Lus10005295.g, Lus10005296.g,
Lus10005297.g, Lus10005314.g, Lus10005316.g, Lus10005333.g, Lus10005351.g, Lus10005352.g, Lus10005356.g, Lus10005357.g, Lus10005359.g, Lus10005362.g, Lus10005363.g, Lus10005364.g, Lus10005365.g, Lus10005366.g, Lus10005369.g, Lus10005375.g, Lus10005377.g, Lus10005379.g, Lus10005384.g, Lus10005394.g, Lus10005400.g, Lus10005404.g, Lus10005408.g, Lus10005411.g, Lus10005416.g,
Lus10005419.g, Lus10005421.g, Lus10005427.g, Lus10005429.g, Lus10005430.g, Lus10005435.g, Lus10005436.g, Lus10005438.g, Lus10005444.g, Lus10005449.g, Lus10005450.g, Lus10005451.g, Lus10005456.g, Lus10005459.g, Lus10005460.g, Lus10005462.g, Lus10005479.g, Lus10005487.g, Lus10005488.g, Lus10005489.g, Lus10005497.g, Lus10005498.g, Lus10005501.g, Lus10005515.g, Lus10005518.g,
Lus10005519.g, Lus10005520.g, Lus10005526.g, Lus10005531.g, Lus10005537.g, Lus10005538.g, Lus10005542.g, Lus10005544.g, Lus10005554.g, Lus10005555.g, Lus10005556.g, Lus10005561.g, Lus10005563.g, Lus10005568.g, Lus10005571.g, Lus10005572.g, Lus10005573.g, Lus10005575.g, Lus10005579.g, Lus10005584.g, Lus10005586.g, Lus10005587.g, Lus10005591.g, Lus10005593.g, Lus10005618.g,
Lus10005628.g, Lus10005629.g, Lus10005635.g, Lus10005641.g, Lus10005645.g, Lus10005646.g, Lus10005653.g, Lus10005654.g, Lus10005662.g, Lus10005664.g, Lus10005667.g, Lus10005668.g, Lus10005678.g, Lus10005683.g, Lus10005685.g, Lus10005690.g, Lus10005691.g, Lus10005700.g, Lus10005701.g, Lus10005702.g, Lus10005703.g, Lus10005704.g, Lus10005707.g, Lus10005715.g, Lus10005719.g,
Lus10005720.g, Lus10005724.g, Lus10005739.g, Lus10005742.g, Lus10005752.g, Lus10005755.g, Lus10005766.g, Lus10005768.g, Lus10005778.g, Lus10005793.g, Lus10005798.g, Lus10005800.g, Lus10005801.g, Lus10005809.g, Lus10005816.g, Lus10005817.g, Lus10005818.g, Lus10005821.g, Lus10005850.g, Lus10005853.g, Lus10005855.g, Lus10005875.g, Lus10005880.g, Lus10005891.g, Lus10005900.g,
Lus10005901.g, Lus10005902.g, Lus10005904.g, Lus10005911.g, Lus10005912.g, Lus10005914.g, Lus10005920.g, Lus10005934.g, Lus10005938.g, Lus10005952.g, Lus10005954.g, Lus10005966.g, Lus10005967.g, Lus10005975.g, Lus10005980.g, Lus10005989.g, Lus10005990.g, Lus10005991.g, Lus10005994.g, Lus10005995.g, Lus10005999.g, Lus10006002.g, Lus10006004.g, Lus10006007.g, Lus10006017.g,
Lus10006019.g, Lus10006024.g, Lus10006038.g, Lus10006042.g, Lus10006043.g, Lus10006047.g, Lus10006050.g, Lus10006054.g, Lus10006058.g, Lus10006059.g, Lus10006066.g, Lus10006083.g, Lus10006089.g, Lus10006090.g, Lus10006091.g, Lus10006093.g, Lus10006096.g, Lus10006100.g, Lus10006101.g, Lus10006103.g, Lus10006110.g, Lus10006111.g, Lus10006119.g, Lus10006131.g, Lus10006169.g,
Lus10006172.g, Lus10006173.g, Lus10006176.g, Lus10006177.g, Lus10006182.g, Lus10006186.g, Lus10006188.g, Lus10006191.g, Lus10006195.g, Lus10006209.g, Lus10006227.g, Lus10006229.g, Lus10006233.g, Lus10006236.g, Lus10006237.g, Lus10006238.g, Lus10006239.g, Lus10006251.g, Lus10006278.g, Lus10006279.g, Lus10006283.g, Lus10006295.g, Lus10006297.g, Lus10006312.g, Lus10006313.g,
Lus10006314.g, Lus10006315.g, Lus10006321.g, Lus10006332.g, Lus10006333.g, Lus10006334.g, Lus10006344.g, Lus10006345.g, Lus10006347.g, Lus10006349.g, Lus10006354.g, Lus10006358.g, Lus10006361.g, Lus10006364.g, Lus10006365.g, Lus10006367.g, Lus10006377.g, Lus10006381.g, Lus10006385.g, Lus10006391.g, Lus10006392.g, Lus10006396.g, Lus10006403.g, Lus10006404.g, Lus10006413.g,
Lus10006416.g, Lus10006425.g, Lus10006432.g, Lus10006434.g, Lus10006436.g, Lus10006439.g, Lus10006443.g, Lus10006450.g, Lus10006453.g, Lus10006466.g, Lus10006467.g, Lus10006468.g, Lus10006469.g, Lus10006470.g, Lus10006473.g, Lus10006478.g, Lus10006482.g, Lus10006483.g, Lus10006484.g, Lus10006485.g, Lus10006496.g, Lus10006497.g, Lus10006500.g, Lus10006506.g, Lus10006507.g,
Lus10006510.g, Lus10006511.g, Lus10006512.g, Lus10006514.g, Lus10006527.g, Lus10006528.g, Lus10006551.g, Lus10006556.g, Lus10006560.g, Lus10006561.g, Lus10006564.g, Lus10006570.g, Lus10006572.g, Lus10006576.g, Lus10006577.g, Lus10006578.g, Lus10006580.g, Lus10006586.g, Lus10006587.g, Lus10006588.g, Lus10006592.g, Lus10006602.g, Lus10006610.g, Lus10006611.g, Lus10006615.g,
Lus10006616.g, Lus10006618.g, Lus10006622.g, Lus10006628.g, Lus10006637.g, Lus10006643.g, Lus10006651.g, Lus10006652.g, Lus10006653.g, Lus10006654.g, Lus10006655.g, Lus10006660.g, Lus10006670.g, Lus10006672.g, Lus10006674.g, Lus10006676.g, Lus10006680.g, Lus10006682.g, Lus10006683.g, Lus10006684.g, Lus10006685.g, Lus10006688.g, Lus10006694.g, Lus10006701.g, Lus10006703.g,
Lus10006720.g, Lus10006721.g, Lus10006728.g, Lus10006733.g, Lus10006739.g, Lus10006766.g, Lus10006771.g, Lus10006775.g, Lus10006785.g, Lus10006786.g, Lus10006788.g, Lus10006791.g, Lus10006795.g, Lus10006796.g, Lus10006798.g, Lus10006800.g, Lus10006801.g, Lus10006804.g, Lus10006817.g, Lus10006821.g, Lus10006823.g, Lus10006829.g, Lus10006830.g, Lus10006831.g, Lus10006843.g,
Lus10006844.g, Lus10006846.g, Lus10006847.g, Lus10006854.g, Lus10006864.g, Lus10006865.g, Lus10006871.g, Lus10006874.g, Lus10006881.g, Lus10006888.g, Lus10006905.g, Lus10006912.g, Lus10006916.g, Lus10006920.g, Lus10006927.g, Lus10006929.g, Lus10006932.g, Lus10006935.g, Lus10006954.g, Lus10006961.g, Lus10006962.g, Lus10006968.g, Lus10006974.g, Lus10006975.g, Lus10006982.g,
Lus10006987.g, Lus10006991.g, Lus10006992.g, Lus10006995.g, Lus10006996.g, Lus10007007.g, Lus10007009.g, Lus10007012.g, Lus10007014.g, Lus10007018.g, Lus10007027.g, Lus10007028.g, Lus10007032.g, Lus10007043.g, Lus10007047.g, Lus10007076.g, Lus10007079.g, Lus10007083.g, Lus10007086.g, Lus10007090.g, Lus10007091.g, Lus10007092.g, Lus10007096.g, Lus10007101.g, Lus10007124.g,
Lus10007132.g, Lus10007137.g, Lus10007147.g, Lus10007150.g, Lus10007159.g, Lus10007162.g, Lus10007164.g, Lus10007166.g, Lus10007167.g, Lus10007177.g, Lus10007185.g, Lus10007186.g, Lus10007205.g, Lus10007206.g, Lus10007209.g, Lus10007211.g, Lus10007214.g, Lus10007218.g, Lus10007220.g, Lus10007226.g, Lus10007232.g, Lus10007244.g, Lus10007272.g, Lus10007273.g, Lus10007274.g,
Lus10007275.g, Lus10007279.g, Lus10007280.g, Lus10007284.g, Lus10007291.g, Lus10007292.g, Lus10007293.g, Lus10007298.g, Lus10007299.g, Lus10007302.g, Lus10007303.g, Lus10007314.g, Lus10007315.g, Lus10007316.g, Lus10007317.g, Lus10007319.g, Lus10007322.g, Lus10007326.g, Lus10007329.g, Lus10007330.g, Lus10007331.g, Lus10007337.g, Lus10007338.g, Lus10007341.g, Lus10007353.g,
Lus10007361.g, Lus10007362.g, Lus10007364.g, Lus10007370.g, Lus10007373.g, Lus10007378.g, Lus10007391.g, Lus10007409.g, Lus10007412.g, Lus10007422.g, Lus10007425.g, Lus10007434.g, Lus10007445.g, Lus10007459.g, Lus10007460.g, Lus10007461.g, Lus10007468.g, Lus10007470.g, Lus10007481.g, Lus10007483.g, Lus10007484.g, Lus10007485.g, Lus10007488.g, Lus10007490.g, Lus10007492.g,
Lus10007494.g, Lus10007497.g, Lus10007498.g, Lus10007504.g, Lus10007512.g, Lus10007514.g, Lus10007516.g, Lus10007518.g, Lus10007520.g, Lus10007522.g, Lus10007523.g, Lus10007529.g, Lus10007555.g, Lus10007578.g, Lus10007580.g, Lus10007581.g, Lus10007588.g, Lus10007596.g, Lus10007599.g, Lus10007601.g, Lus10007602.g, Lus10007603.g, Lus10007608.g, Lus10007613.g, Lus10007614.g,
Lus10007615.g, Lus10007616.g, Lus10007619.g, Lus10007620.g, Lus10007628.g, Lus10007642.g, Lus10007645.g, Lus10007646.g, Lus10007647.g, Lus10007649.g, Lus10007652.g, Lus10007654.g, Lus10007656.g, Lus10007659.g, Lus10007662.g, Lus10007679.g, Lus10007692.g, Lus10007702.g, Lus10007709.g, Lus10007715.g, Lus10007719.g, Lus10007728.g, Lus10007734.g, Lus10007735.g, Lus10007739.g,
Lus10007742.g, Lus10007743.g, Lus10007744.g, Lus10007745.g, Lus10007746.g, Lus10007755.g, Lus10007757.g, Lus10007760.g, Lus10007761.g, Lus10007762.g, Lus10007764.g, Lus10007775.g, Lus10007791.g, Lus10007798.g, Lus10007801.g, Lus10007804.g, Lus10007805.g, Lus10007838.g, Lus10007839.g, Lus10007840.g, Lus10007850.g, Lus10007854.g, Lus10007858.g, Lus10007859.g, Lus10007860.g,
Lus10007861.g, Lus10007863.g, Lus10007865.g, Lus10007867.g, Lus10007874.g, Lus10007876.g, Lus10007879.g, Lus10007885.g, Lus10007889.g, Lus10007901.g, Lus10007904.g, Lus10007906.g, Lus10007907.g, Lus10007913.g, Lus10007918.g, Lus10007922.g, Lus10007923.g, Lus10007924.g, Lus10007925.g, Lus10007930.g, Lus10007938.g, Lus10007940.g, Lus10007941.g, Lus10007957.g, Lus10007963.g,
Lus10007964.g, Lus10007966.g, Lus10007967.g, Lus10007969.g, Lus10007971.g, Lus10007972.g, Lus10007973.g, Lus10007975.g, Lus10007982.g, Lus10007985.g, Lus10007989.g, Lus10008000.g, Lus10008007.g, Lus10008011.g, Lus10008015.g, Lus10008016.g, Lus10008042.g, Lus10008044.g, Lus10008048.g, Lus10008050.g, Lus10008061.g, Lus10008067.g, Lus10008075.g, Lus10008076.g, Lus10008080.g,
Lus10008082.g, Lus10008085.g, Lus10008091.g, Lus10008094.g, Lus10008096.g, Lus10008098.g, Lus10008101.g, Lus10008109.g, Lus10008111.g, Lus10008112.g, Lus10008113.g, Lus10008114.g, Lus10008116.g, Lus10008121.g, Lus10008126.g, Lus10008128.g, Lus10008141.g, Lus10008149.g, Lus10008150.g, Lus10008161.g, Lus10008169.g, Lus10008170.g, Lus10008177.g, Lus10008185.g, Lus10008186.g,
Lus10008187.g, Lus10008189.g, Lus10008216.g, Lus10008242.g, Lus10008255.g, Lus10008257.g, Lus10008267.g, Lus10008270.g, Lus10008274.g, Lus10008276.g, Lus10008277.g, Lus10008278.g, Lus10008279.g, Lus10008299.g, Lus10008302.g, Lus10008303.g, Lus10008305.g, Lus10008308.g, Lus10008325.g, Lus10008339.g, Lus10008345.g, Lus10008354.g, Lus10008356.g, Lus10008357.g, Lus10008358.g,
Lus10008383.g, Lus10008390.g, Lus10008395.g, Lus10008400.g, Lus10008403.g, Lus10008407.g, Lus10008408.g, Lus10008417.g, Lus10008418.g, Lus10008420.g, Lus10008425.g, Lus10008436.g, Lus10008437.g, Lus10008451.g, Lus10008457.g, Lus10008462.g, Lus10008464.g, Lus10008478.g, Lus10008482.g, Lus10008484.g, Lus10008502.g, Lus10008504.g, Lus10008505.g, Lus10008506.g, Lus10008511.g,
Lus10008515.g, Lus10008517.g, Lus10008521.g, Lus10008524.g, Lus10008546.g, Lus10008556.g, Lus10008562.g, Lus10008566.g, Lus10008574.g, Lus10008575.g, Lus10008585.g, Lus10008594.g, Lus10008603.g, Lus10008631.g, Lus10008637.g, Lus10008638.g, Lus10008666.g, Lus10008676.g, Lus10008684.g, Lus10008688.g, Lus10008690.g, Lus10008693.g, Lus10008700.g, Lus10008702.g, Lus10008712.g,
Lus10008719.g, Lus10008720.g, Lus10008723.g, Lus10008732.g, Lus10008737.g, Lus10008741.g, Lus10008742.g, Lus10008764.g, Lus10008767.g, Lus10008772.g, Lus10008792.g, Lus10008793.g, Lus10008796.g, Lus10008801.g, Lus10008803.g, Lus10008812.g, Lus10008819.g, Lus10008820.g, Lus10008829.g, Lus10008841.g, Lus10008842.g, Lus10008845.g, Lus10008852.g, Lus10008853.g, Lus10008863.g,
Lus10008865.g, Lus10008870.g, Lus10008871.g, Lus10008875.g, Lus10008879.g, Lus10008890.g, Lus10008892.g, Lus10008902.g, Lus10008905.g, Lus10008906.g, Lus10008907.g, Lus10008909.g, Lus10008910.g, Lus10008930.g, Lus10008931.g, Lus10008932.g, Lus10008933.g, Lus10008937.g, Lus10008940.g, Lus10008950.g, Lus10008951.g, Lus10008954.g, Lus10008964.g, Lus10008969.g, Lus10008980.g,
Lus10008981.g, Lus10008984.g, Lus10008985.g, Lus10008988.g, Lus10008993.g, Lus10009014.g, Lus10009018.g, Lus10009019.g, Lus10009024.g, Lus10009033.g, Lus10009036.g, Lus10009037.g, Lus10009038.g, Lus10009039.g, Lus10009041.g, Lus10009054.g, Lus10009056.g, Lus10009059.g, Lus10009065.g, Lus10009069.g, Lus10009076.g, Lus10009078.g, Lus10009080.g, Lus10009084.g, Lus10009085.g,
Lus10009088.g, Lus10009089.g, Lus10009093.g, Lus10009099.g, Lus10009112.g, Lus10009115.g, Lus10009132.g, Lus10009133.g, Lus10009134.g, Lus10009135.g, Lus10009136.g, Lus10009137.g, Lus10009139.g, Lus10009141.g, Lus10009147.g, Lus10009149.g, Lus10009155.g, Lus10009165.g, Lus10009168.g, Lus10009169.g, Lus10009172.g, Lus10009180.g, Lus10009181.g, Lus10009190.g, Lus10009194.g

Regulon: Lus10039857.g targets
